UDP-alpha-D-glucuronate biosynthesis in Anaerocolumna xylanovorans DSM 12503

Class: Nucleotide-sugar biosynthesis. Proteins placed by automatic annotation (unreviewed entries).

Sub-pathway: UDP-alpha-D-glucuronate from UDP-alpha-D-glucose
Step 1 of 1: UDP-glucose 6-dehydrogenase (EC 1.1.1.22). Genes: SAMN02745217_01728 (A0A1M7Y6E6)
  UDP-alpha-D-glucose + 2 NAD(+) + H2O = UDP-alpha-D-glucuronate + 2 NADH + 3 H(+) [RHEA:23596]
